KBase model GCF_000012345.1: Vitamin B6 metabolism
Organism: Candidatus Pelagibacter ubique HTCC1062
7 reactions and 5 genes.
The model file names no subsystems; reactions are grouped by the subsystem or pathway that their identifiers have in BiGG, VMH, KEGG or MetaCyc, so a group may be only a fragment of its pathway.

- 1-deoxy-D-xylulose5-phosphate + 3-Amino-2-oxopropyl phosphate → 2 H2O + Phosphate + H+ + Pyridoxine phosphate in the cytosol. pyridoxine 5'-phosphate synthase (EC 2.6.99.2), encoded by SAR11_RS05285. KEGG R05838.
- O2 + Pyridoxine phosphate → Pyridoxal phosphate + H2O2 in the cytosol. Pyridoxine 5-phosphate:oxygen oxidoreductase (deaminating) (EC 1.4.3.5), encoded by pdxH [SAR11_RS03120]. KEGG R00278.
- H2O + NAD + D-Erythrose4-phosphate → NADH + 2 H+ + 4-Phosphoerythronate in the cytosol. D-erythrose 4-phosphate:NAD+ oxidoreductase (EC 1.2.1.72), encoded by gap [SAR11_RS02980]. KEGG R01825.
- H2O + O2 + Pyridoxamine phosphate → NH3 + Pyridoxal phosphate + H2O2 in the cytosol. Pyridoxamine-5'-phosphate:oxygen oxidoreductase (deaminating) (EC 1.4.3.5), encoded by pdxH [SAR11_RS03120]. KEGG R00277.
- NAD + 4-(Phosphonooxy)-threonine ⇌ NADH + H+ + 2-Amino-3-oxo-4-phosphonooxybutyrate in the cytosol. NAD-dependent threonine 4-phosphate dehydrogenase (EC 1.1.1.262), encoded by pdxA [SAR11_RS03595]. KEGG R05681.
- H2O + 4-(Phosphonooxy)-threonine → Phosphate + 4-Hydroxy-L-threonine in the cytosol. O-Phospho-4-hydroxy-L-threonine phospho-lyase (adding water) (EC 4.2.3.1), encoded by thrC [SAR11_RS00655]. KEGG R05086.
- L-Glutamine + Glyceraldehyde3-phosphate + D-Ribulose5-phosphate → 3 H2O + Phosphate + Pyridoxal phosphate + L-Glutamate + H+ in the cytosol. Pyridoxal 5-phosphate synthase, no gene assigned.

Genes: SAR11_RS05285, gap, pdxH, pdxA, thrC